Pathway: Valine, leucine and isoleucine biosynthesis - Leptothrix cholodnii
KEGG pathway lch00290
Organism: Leptothrix cholodnii (Prokaryotes > Bacteria > Betaproteobacteria > Leptothrix)
Derived from the reference map by orthology, which does not show that the pathway is active here.
Class: Metabolism > Amino acid metabolism

Valine/isoleucine biosynthesis, pyruvate => valine / 2-oxobutanoate => isoleucine (module M00019, complete in this genome)
1) Pyruvate => (S)-2-Acetolactate. (S)-2-Acetolactate + CO2 <=> 2 Pyruvate (R00226, EC 2.2.1.6). Catalysed by acetolactate synthase I/II/III large subunit: Lcho_2893; acetolactate synthase I/III small subunit: Lcho_2892.
2) (S)-2-Acetolactate <=> 3-Hydroxy-3-methyl-2-oxobutanoic acid (R05071, EC 1.1.1.86). Catalysed by ketol-acid reductoisomerase: Lcho_2891.
3) 3-Hydroxy-3-methyl-2-oxobutanoic acid <=> (R)-2,3-Dihydroxy-3-methylbutanoate. (R)-2,3-Dihydroxy-3-methylbutanoate + NADP+ <=> 3-Hydroxy-3-methyl-2-oxobutanoic acid + NADPH + H+ (R04440, EC 1.1.1.86). Catalysed by ketol-acid reductoisomerase: Lcho_2891.
- Alternative to steps 2-3: (S)-2-Acetolactate => (R)-2,3-Dihydroxy-3-methylbutanoate. (R)-2,3-Dihydroxy-3-methylbutanoate + NADP+ <=> (S)-2-Acetolactate + NADPH + H+ (R04439, EC 1.1.1.86). Catalysed by ketol-acid reductoisomerase: Lcho_2891.
4) (R)-2,3-Dihydroxy-3-methylbutanoate => 3-Methyl-2-oxobutanoic acid. (R)-2,3-Dihydroxy-3-methylbutanoate <=> 3-Methyl-2-oxobutanoic acid + H2O (R04441, EC 4.2.1.9). Catalysed by dihydroxy-acid dehydratase: Lcho_1490.
5) 3-Methyl-2-oxobutanoic acid => L-Valine. L-Valine + 2-Oxoglutarate <=> 3-Methyl-2-oxobutanoic acid + L-Glutamate (R01214, EC 2.6.1.42). Catalysed by branched-chain amino acid aminotransferase: Lcho_1301.
6) New starting compound: 2-Oxobutanoate => (S)-2-Aceto-2-hydroxybutanoate. Pyruvate + 2-Oxobutanoate <=> (S)-2-Aceto-2-hydroxybutanoate + CO2 (R08648, EC 2.2.1.6). Catalysed by acetolactate synthase I/II/III large subunit: Lcho_2893; acetolactate synthase I/III small subunit: Lcho_2892.
7) (S)-2-Aceto-2-hydroxybutanoate <=> (R)-3-Hydroxy-3-methyl-2-oxopentanoate (R05069, EC 1.1.1.86). Catalysed by ketol-acid reductoisomerase: Lcho_2891.
8) (R)-3-Hydroxy-3-methyl-2-oxopentanoate <=> (R)-2,3-Dihydroxy-3-methylpentanoate. (R)-2,3-Dihydroxy-3-methylpentanoate + NADP+ <=> (R)-3-Hydroxy-3-methyl-2-oxopentanoate + NADPH + H+ (R05068, EC 1.1.1.86). Catalysed by ketol-acid reductoisomerase: Lcho_2891.
9) (R)-2,3-Dihydroxy-3-methylpentanoate => (S)-3-Methyl-2-oxopentanoic acid. (R)-2,3-Dihydroxy-3-methylpentanoate <=> (S)-3-Methyl-2-oxopentanoic acid + H2O (R05070, EC 4.2.1.9). Catalysed by dihydroxy-acid dehydratase: Lcho_1490.
10) (S)-3-Methyl-2-oxopentanoic acid => L-Isoleucine. L-Isoleucine + 2-Oxoglutarate <=> (S)-3-Methyl-2-oxopentanoic acid + L-Glutamate (R02199, EC 2.6.1.42). Catalysed by branched-chain amino acid aminotransferase: Lcho_1301.

Leucine biosynthesis, 2-oxoisovalerate => 2-oxoisocaproate (module M00432, complete in this genome)
1) 3-Methyl-2-oxobutanoic acid + Acetyl-CoA => alpha-Isopropylmalate. alpha-Isopropylmalate + CoA <=> Acetyl-CoA + 3-Methyl-2-oxobutanoic acid + H2O (R01213, EC 2.3.3.13). Catalysed by 2-isopropylmalate synthase: Lcho_2888, Lcho_2889.
2) alpha-Isopropylmalate <=> (2R,3S)-3-Isopropylmalate. alpha-Isopropylmalate <=> 2-Isopropylmaleate + H2O (R03968, EC 4.2.1.33). Catalysed by 3-isopropylmalate/(R)-2-methylmalate dehydratase large subunit: Lcho_1675; 3-isopropylmalate/(R)-2-methylmalate dehydratase small subunit: Lcho_1676. Then: (2R,3S)-3-Isopropylmalate <=> 2-Isopropylmaleate + H2O (R04001, EC 4.2.1.33). Catalysed by 3-isopropylmalate/(R)-2-methylmalate dehydratase large subunit: Lcho_1675; 3-isopropylmalate/(R)-2-methylmalate dehydratase small subunit: Lcho_1676.
3) (2R,3S)-3-Isopropylmalate => 4-Methyl-2-oxopentanoate. (2R,3S)-3-Isopropylmalate + NAD+ <=> (2S)-2-Isopropyl-3-oxosuccinate + NADH + H+ (R04426, EC 1.1.1.85). Catalysed by 3-isopropylmalate dehydrogenase: Lcho_1677. Then: 4-Methyl-2-oxopentanoate + CO2 <=> (2S)-2-Isopropyl-3-oxosuccinate (R01652). Non-enzymatic.

Isoleucine biosynthesis, pyruvate => 2-oxobutanoate (module M00535, partly present)
1) Pyruvate => (R)-2-Methylmalate. Reaction R07399. No gene is listed for this step.
2) (R)-2-Methylmalate => 2-Methylmaleate. (R)-2-Methylmalate <=> 2-Methylmaleate + H2O (R03896, EC 4.2.1.35). Catalysed by 3-isopropylmalate/(R)-2-methylmalate dehydratase large subunit: Lcho_1675; 3-isopropylmalate/(R)-2-methylmalate dehydratase small subunit: Lcho_1676.
3) 2-Methylmaleate => D-erythro-3-Methylmalate. 2-Methylmaleate + H2O <=> D-erythro-3-Methylmalate (R03898, EC 4.2.1.35). Catalysed by 3-isopropylmalate/(R)-2-methylmalate dehydratase large subunit: Lcho_1675; 3-isopropylmalate/(R)-2-methylmalate dehydratase small subunit: Lcho_1676.
4) D-erythro-3-Methylmalate => 2-Oxobutanoate. 2-Oxobutanoate + CO2 + NADH + H+ <=> D-erythro-3-Methylmalate + NAD+ (R00994, EC 1.1.1.85). Catalysed by 3-isopropylmalate dehydrogenase: Lcho_1677.

Further reactions
- L-Threonine => 2-Oxobutanoate. L-Threonine <=> 2-Oxobutanoate + Ammonia (R00996, EC 4.3.1.19). Catalysed by threonine dehydratase: Lcho_3416.
- 3-Methyl-2-oxobutanoic acid <=> L-Valine. L-Valine + Pyruvate <=> 3-Methyl-2-oxobutanoic acid + L-Alanine (R01215, EC 2.6.1.66). Catalysed by alanine-synthesizing transaminase: Lcho_2026.
- L-Leucine <=> 4-Methyl-2-oxopentanoate. L-Leucine + 2-Oxoglutarate <=> 4-Methyl-2-oxopentanoate + L-Glutamate (R01090, EC 2.6.1.42). Catalysed by branched-chain amino acid aminotransferase: Lcho_1301.

Modules complete in this genome
- Valine/isoleucine biosynthesis, pyruvate => valine / 2-oxobutanoate => isoleucine (M00019)
- Isoleucine biosynthesis, threonine => 2-oxobutanoate => isoleucine (M00570)
- Leucine biosynthesis, 2-oxoisovalerate => 2-oxoisocaproate (M00432)
